Nitrogen metabolism in Salinisphaera shabanensis E1L3A
Subsystem of EMBL GEMs Salinisphaera shabanensis E1L3A, a genome-scale metabolic model of Salinisphaera shabanensis E1L3A. It holds 15 reactions and 13 genes.
The model file names no subsystems; reactions are grouped by the subsystem or pathway that their identifiers have in BiGG, VMH, KEGG or MetaCyc, so a group may be only a fragment of its pathway.

1. Agmatine deaminase, EC 3.5.3.12
   Agmatine + H2O => H+ + Ammonium + N-Carbamoylputrescine  (cytosol)
   Genes: WP_006913936.1

2. N-carbamoylputrescine amidohydrolase
   2 H+ + 2 H2O + N-Carbamoylputrescine => Bicarbonate + Ammonium + Putrescine  (cytosol)
   Genes: WP_006913937.1

3. Cyanate aminohydrolase, EC 4.2.1.104
   Cyanate + 3 H+ + Bicarbonate => 2 CO2 + Ammonium  (cytosol)
   Genes: WP_006912389.1

4. Allantoinase, EC 3.5.2.5
   Allantoin + H2O => Allantoate + H+  (cytosol)
   Genes: WP_006912852.1 or WP_006913848.1

5. Carbamate kinase, EC 2.7.2.2
   ATP + CO2 + Ammonium <=> ADP + Carbamoyl phosphate + 2 H+  (cytosol)
   Genes: WP_006914261.1

6. GLYCL 2, EC 2.1.2.10
   CO2 + 5,10-Methylenetetrahydrofolate + NADH + Ammonium => Glycine + NAD+ + 5,6,7,8-Tetrahydrofolate  (cytosol)
   Genes: WP_006913286.1

7. Nitrate reductase (Menaquinol-8) (periplasm), EC 1.7.99.4
   Menaquinol 8 [cytosol] + Nitrate [periplasm] => Menaquinone 8 [cytosol] + H2O [periplasm] + Nitrite [periplasm]

8. Nitrite Reductase (Menaquinole-8, periplasm)
   3 Menaquinol 8 [cytosol] + 2 H+ [periplasm] + Nitrite [periplasm] => 3 Menaquinone 8 [cytosol] + 2 H2O [periplasm] + Ammonium [periplasm]

9. Nitric oxide dioxygenase, EC 1.14.12.17
   NADH + 2 Nitric oxide + 2 O2 => H+ + NAD+ + 2 Nitrate  (cytosol)
   Genes: WP_006913844.1 or WP_006915574.1

10. Ferredoxin-nitrate reductase, EC 1.7.7.2
   2 H+ + Nitrate + 2 Reduced ferredoxin => H2O + Nitrite + 2 Oxidized ferredoxin  (cytosol)
   Genes: WP_006913194.1

11. Ferredoxin-Nitrite Reductase, EC 1.7.7.1
   8 H+ + Nitrite + 6 Reduced ferredoxin => 2 H2O + Ammonium + 6 Oxidized ferredoxin  (cytosol)
   Genes: WP_006913195.1

12. Nitrate reductase (Cytochrome c) periplasmic
   4 H+ [cytosol] + Nitrate [cytosol] + 2 Ferrocytochrome C [cytosol] => H2O [cytosol] + Nitrite [cytosol] + 2 H+ [periplasm] + 2 Ferricytochrome c [cytosol]

13. Nitric oxide dioxygenase, EC 1.14.12.17
   NADPH + 2 Nitric oxide + 2 O2 => H+ + NADP+ + 2 Nitrate  (cytosol)
   Genes: WP_006913844.1 or WP_006915574.1

14. Nitric Oxide reductase (cytochrome b) periplasmic
   Menaquinol 8 [cytosol] + 2 Nitric oxide [periplasm] => Menaquinone 8 [cytosol] + H2O [periplasm] + Nitrous oxide [periplasm]
   Genes: WP_006915447.1

15. Ureidoglycolate hydrolase, EC 3.5.3.19
   2 H+ + H2O + (-)-Ureidoglycolate => CO2 + Glyoxylate + 2 Ammonium  (cytosol)
   Genes: WP_006913849.1

Genes: WP_006913936.1, WP_006912852.1, WP_006913848.1, WP_006914261.1, WP_006913937.1, WP_006912389.1, WP_006913286.1, WP_006913194.1, WP_006913844.1, WP_006915574.1, WP_006913195.1, WP_006915447.1, WP_006913849.1